Glycolysis in Streptomyces corchorusii

Class: Carbohydrate degradation. Proteins placed by automatic annotation (unreviewed entries).

Sub-pathway: D-glyceraldehyde 3-phosphate and glycerone phosphate from D-glucose
Step 2 of 4: glucose-6-phosphate isomerase (EC 5.3.1.9). Genes: AQJ11_40045 (A0A101PRD3), pgi (AQJ11_20355, A0A101Q9C0), pgi (AQJ11_06290, A0A124HPC2)
  alpha-D-glucose 6-phosphate = beta-D-fructose 6-phosphate [RHEA:11816]
Step 3 of 4: diphosphate--fructose-6-phosphate 1-phosphotransferase (EC 2.7.1.90). Genes: pfp (AQJ11_19360, A0A124HMC7)
  beta-D-fructose 6-phosphate + diphosphate = beta-D-fructose 1,6-bisphosphate + phosphate + H(+) [RHEA:13613]
Step 3 of 4: 6-phosphofructokinase (EC 2.7.1.11). Genes: pfkA (AQJ11_32180, A0A101PXD7), pfkA (AQJ11_22775, A0A101Q5P5)
  beta-D-fructose 6-phosphate + ATP = beta-D-fructose 1,6-bisphosphate + ADP + H(+) [RHEA:16109]
Step 4 of 4: fructose-bisphosphate aldolase (EC 4.1.2.13). Genes: AQJ11_16425 (A0A117QGF6)
  beta-D-fructose 1,6-bisphosphate = D-glyceraldehyde 3-phosphate + dihydroxyacetone phosphate [RHEA:14729]

Sub-pathway: D-glyceraldehyde 3-phosphate from glycerone phosphate
Step 1 of 1: triose-phosphate isomerase (EC 5.3.1.1). Genes: tpiA (AQJ11_20335, A0A124HMG0)
  D-glyceraldehyde 3-phosphate = dihydroxyacetone phosphate [RHEA:18585]

Sub-pathway: pyruvate from D-glyceraldehyde 3-phosphate
Step 2 of 5: phosphoglycerate kinase (EC 2.7.2.3). Genes: pgk (AQJ11_20330, A0A124HME7)
  (2R)-3-phosphoglycerate + ATP = (2R)-3-phospho-glyceroyl phosphate + ADP [RHEA:14801]
Step 3 of 5: phosphoglycerate mutase (2,3-diphosphoglycerate-dependent) (EC 5.4.2.11); phosphoglycerate mutase (2,3-diphosphoglycerate-independent) (EC 5.4.2.12). Genes: gpmA (AQJ11_25870, A0A101Q3E6)
  (2R)-2-phosphoglycerate = (2R)-3-phosphoglycerate [RHEA:15901]
Step 4 of 5: phosphopyruvate hydratase (EC 4.2.1.11). Genes: eno (AQJ11_42520, A0A101PQB7)
  (2R)-2-phosphoglycerate = phosphoenolpyruvate + H2O [RHEA:10164]
Step 5 of 5: pyruvate kinase (EC 2.7.1.40). Genes: AQJ11_22790 (A0A117QED7), AQJ11_19915 (A0A124HME8)
  pyruvate + ATP = phosphoenolpyruvate + ADP + H(+) [RHEA:18157]
